A KEGG organism pathway
Organism: Alteromonas marina (Prokaryotes > Bacteria > other Gammaproteobacteria > Alteromonas)
Projected from a reference pathway through KEGG orthologs, so not all of it need apply to this organism.
Only part of this genome's gene assignments is listed here.

[Reaction sequence 1 (genes listed for only part of it)]
1) L-Glutamate => 4-Aminobutanoate. L-Glutamate <=> 4-Aminobutanoate + CO2 (R00261, EC 4.1.1.15). Catalysed by glutamate decarboxylase: panP (ACI7YQ_17420).
2) 4-Aminobutanoate <=> Succinate semialdehyde. Reaction R01648 or R10178.
3) Succinate semialdehyde => Succinate. Succinate semialdehyde + NAD+ + H2O <=> Succinate + NADH + H+ (R00713, EC 1.2.1.16). Catalysed by succinate-semialdehyde dehydrogenase / glutarate-semialdehyde dehydrogenase: ACI7YQ_18815. Alternatively: Succinate semialdehyde + NADP+ + H2O <=> Succinate + NADPH + H+ (R00714, EC 1.2.1.16, 1.2.1.79). Catalysed by succinate-semialdehyde dehydrogenase / glutarate-semialdehyde dehydrogenase: ACI7YQ_18815.

[Reaction sequence 2 (genes listed for only part of it)]
1) Acetyl-CoA <=> Acetoacetyl-CoA. 2 Acetyl-CoA <=> CoA + Acetoacetyl-CoA (R00238, EC 2.3.1.9). Catalysed by acetyl-CoA C-acetyltransferase: ACI7YQ_07805.
2) Acetoacetyl-CoA + Acetyl-CoA => (S)-3-Hydroxy-3-methylglutaryl-CoA. Reaction R01978.
3) (S)-3-Hydroxy-3-methylglutaryl-CoA => Acetoacetate + Acetyl-CoA. (S)-3-Hydroxy-3-methylglutaryl-CoA <=> Acetyl-CoA + Acetoacetate (R01360, EC 4.1.3.4). Catalysed by hydroxymethylglutaryl-CoA lyase: ACI7YQ_07775.
4) Acetoacetate <=> (R)-3-Hydroxybutanoate. (R)-3-Hydroxybutanoate + NAD+ <=> Acetoacetate + NADH + H+ (R01361, EC 1.1.1.30). Catalysed by 3-hydroxybutyrate dehydrogenase: ACI7YQ_06730.
5) From the product of step 3: Acetoacetate => Acetone. Reaction R01366.

[Further reactions]
* Acetoacetate <=> Acetoacetyl-CoA. Succinyl-CoA + Acetoacetate <=> Succinate + Acetoacetyl-CoA (R00410, EC 2.8.3.5). Catalysed by 3-oxoacid CoA-transferase subunit A: ACI7YQ_09540; 3-oxoacid CoA-transferase subunit B: ACI7YQ_09535.
* Succinate <=> Fumarate. Quinone + Succinate <=> Hydroquinone + Fumarate (R02164, EC 1.3.5.1). Catalysed by succinate dehydrogenase flavoprotein subunit: sdhA (ACI7YQ_09245); succinate dehydrogenase iron-sulfur subunit: ACI7YQ_09250; succinate dehydrogenase cytochrome b subunit: sdhC (ACI7YQ_09235); succinate dehydrogenase membrane anchor subunit: sdhD (ACI7YQ_09240).
* Pyruvate => (S)-2-Acetolactate. (S)-2-Acetolactate + CO2 <=> 2 Pyruvate (R00226, EC 2.2.1.6). Catalysed by acetolactate synthase I/II/III large subunit: ACI7YQ_02155, ACI7YQ_17775; acetolactate synthase I/III small subunit: ilvN (ACI7YQ_02160).
* Crotonoyl-CoA => Butanoyl-CoA. Butanoyl-CoA + NAD+ <=> Crotonoyl-CoA + NADH + H+ (R01171, EC 1.3.1.44). Catalysed by enoyl-[acyl-carrier protein] reductase / trans-2-enoyl-CoA reductase (NAD+): fabV (ACI7YQ_16360).
* Crotonoyl-CoA <=> (S)-3-Hydroxybutanoyl-CoA. (S)-3-Hydroxybutanoyl-CoA <=> Crotonoyl-CoA + H2O (R03026, EC 4.2.1.17). Catalysed by 3-hydroxyacyl-CoA dehydrogenase / enoyl-CoA hydratase / 3-hydroxybutyryl-CoA epimerase: fadJ (ACI7YQ_05920); 3-hydroxyacyl-CoA dehydrogenase / enoyl-CoA hydratase / 3-hydroxybutyryl-CoA epimerase / enoyl-CoA isomerase: fadB (ACI7YQ_02550).
* (S)-3-Hydroxybutanoyl-CoA <=> Acetoacetyl-CoA. (S)-3-Hydroxybutanoyl-CoA + NAD+ <=> Acetoacetyl-CoA + NADH + H+ (R01975, EC 1.1.1.35). Catalysed by 3-hydroxyacyl-CoA dehydrogenase / enoyl-CoA hydratase / 3-hydroxybutyryl-CoA epimerase: fadJ; 3-hydroxyacyl-CoA dehydrogenase / enoyl-CoA hydratase / 3-hydroxybutyryl-CoA epimerase / enoyl-CoA isomerase: fadB; 3-hydroxyacyl-CoA dehydrogenase: ACI7YQ_08170.
* (S)-3-Hydroxybutanoyl-CoA <=> (R)-3-Hydroxybutanoyl-CoA (R03276, EC 5.1.2.3). Catalysed by 3-hydroxyacyl-CoA dehydrogenase / enoyl-CoA hydratase / 3-hydroxybutyryl-CoA epimerase: fadJ; 3-hydroxyacyl-CoA dehydrogenase / enoyl-CoA hydratase / 3-hydroxybutyryl-CoA epimerase / enoyl-CoA isomerase: fadB.
* Glutaconyl-1-CoA => Crotonoyl-CoA. Glutaconyl-1-CoA <=> Crotonoyl-CoA + CO2 (R03028, EC 1.3.8.6, 7.2.4.5). Catalysed by carboxybiotin decarboxylase: ACI7YQ_05235.

This pathway is Butanoate metabolism - Alteromonas marina.
KEGG pathway amab00650
Class: Metabolism > Carbohydrate metabolism
